suberin monomers biosynthesis

Organism: Arabidopsis thaliana Ler
Source: LerCyc enzyme list, placed on PMN pathways by enzyme name (computationally predicted pathway/genome database)

Identifier: PWY-1121
Pathway class: Metabolic Clusters; Plant Cell Structures
Linked pathways: docosanoyl-CoA -> very long chain fatty acid biosynthesis; palmitoyl-CoA -> palmitate biosynthesis II (bacteria and plants); oleoyl-CoA -> oleate biosynthesis I (plants); L-phenylalanine -> L-phenylalanine biosynthesis II
Evidence in the reference record: experimental
References: PMID 19525321

Summary (from the reference record of this pathway):
Suberin is a polymeric plant cell wall constituent mainly found in the epidermal tissues of underground plant parts. Suberin consists of two domains, a polyaromatic and a polyaliphatic domain. The polyaromatics are predominately located within the primary cell wall, and the polyaliphatics are located between the primary cell wall and the plasmalemma. The two domains are supposed to be cross-linked. The exact qualitative and quantitative composition of suberin monomers varies in different species. The major monomers found in the potato tuber polyaliphatics are ω-hydroxyacids (mainly 18-hydroxyoleate) and α,ω-diacids (mainly octadecenedioate). The monomers of the polyaromatics are hydroxycinnamic acids and derivatives. N-feruloyltyramine is a major aromatic monomer found in suberized potato tubers. In addition to the aromatics and aliphatics components, glycerol has been reported a major suberin component in potato. The role of glycerol is proposed to interlink aliphatic monomers, and possibly also to link polyaliphatics to polyaromatics, during suberin polymer assembly. The polymerization step of aromatic monomers has been shown to involve a peroxidase reaction. Note that the biosynthesis of suberin aliphatic monomers shares the same upstream reactions with cutin biosynthesis, and the biosynthesis of aromatics shares the same upstream reactions with lignin biosynthesis. Although both suberin and cutin contain aliphatic monomers, suberin differs from cutin by the chain length of aliphatic monomers, which can range from C16 to C32. The pathway depicted here represents the biosynthesis of the major suberin monomers, namely 18-hydroxyoleate, octadecenedioate, and N-feruloyltyramine, characterized in potato, as well as very long chain aliphatic monomers found in many plants.

Steps:
1. L-phenylalanine => trans-cinnamate + ammonium (EC 4.3.1.25, 4.3.1.24; PHENYLALANINE-AMMONIA-LYASE-RXN)
   enzyme: phenylalanine ammonia-lyase, encoded by GENE-AXX17_AT5G03600, GENE-AXX17_AT3G47660, GENE-AXX17_AT2G33820, GENE-AXX17_AT3G10120
2. H+ + trans-cinnamate + dioxygen + NADPH => H2O + NADP+ + 4-coumarate (EC 1.14.13.11; TRANS-CINNAMATE-4-MONOOXYGENASE-RXN)
   enzyme: cinnamate 4-hydroxylase, encoded by GENE-AXX17_AT2G26590
3. H+ + 4-coumarate + NADPH + dioxygen => trans-caffeate + H2O + NADP+ (EC 1.14.14.96; RXN-1103)
   enzyme: 4-coumarte,NADPH:oxygen oxidoreductase (3-hydroxylating), encoded by GENE-AXX17_AT2G38040
4. trans-caffeate + coenzyme A + ATP => (E)-caffeoyl-CoA + AMP + diphosphate (EC 6.2.1.12; RXN-1126)
   no enzyme is linked to this step in the database
5. S-adenosyl-L-methionine + (E)-caffeoyl-CoA => H+ + feruloyl-CoA + S-adenosyl-L-homocysteine (EC 2.1.1.104; CAFFEOYL-COA-O-METHYLTRANSFERASE-RXN)
   enzyme: caffeoyl-CoA O-methyltransferase, encoded by GENE-AXX17_AT4G38960, GENE-AXX17_AT1G62000, GENE-AXX17_AT4G30230, GENE-AXX17_AT1G25950, GENE-AXX17_AT3G56290, GENE-AXX17_AT1G62010, GENE-AXX17_AT3G56280
6. S-adenosyl-L-methionine + trans-caffeate => H+ + ferulate + S-adenosyl-L-homocysteine (EC 2.1.1.68; RXN-1104)
   enzyme: caffeate O-methyltransferase, encoded by GENE-AXX17_AT1G46240, GENE-AXX17_AT4G30230, GENE-AXX17_AT5G53210, GENE-AXX17_AT1G33740
   follows step 3
7. ferulate + ATP + coenzyme A => feruloyl-CoA + AMP + diphosphate (EC 6.2.1.34; 6.2.1.34-RXN)
   no enzyme is linked to this step in the database
8. feruloyl-CoA + tyramine => H+ + N-feruloyltyramine + coenzyme A (EC 2.3.1.110; TYRAMINE-N-FERULOYLTRANSFERASE-RXN)
   no enzyme is linked to this step in the database
   follows step 5
9. oleoyl-CoA + H2O => H+ + oleate + coenzyme A (EC 3.1.2.2; RXN-9666)
   no enzyme is linked to this step in the database
10. oleate + dioxygen + a reduced [NADPH-hemoprotein reductase] => 18-hydroxyoleate + an oxidized [NADPH-hemoprotein reductase] + H2O (EC 1.14.14.80; RXN-16400)
   no enzyme is linked to this step in the database
11. 18-hydroxyoleate + NADP+ => 18-oxo-oleate + NADPH + H+ (EC 1.1.1; RXN-16416)
   enzyme: 18-hydroxyoleate dehydrogenase, encoded by GENE-AXX17_AT1G14740, GENE-AXX17_AT5G50800, GENE-AXX17_AT5G50820, GENE-AXX17_AT1G12960, GENE-AXX17_AT1G67160, GENE-AXX17_AT3G50700
12. 18-oxo-oleate + NADP+ + H2O => α,ω-9Z-octadecenedioate + NADPH + 2 H+ (EC 1.2.1; RXN-16417)
   no enzyme is linked to this step in the database
13. α,ω-9Z-octadecenedioate + coenzyme A + ATP => ω-carboxy-(9Z)-octadec-9-enoyl-CoA + diphosphate + AMP (EC 6.2.1.3; RXN-16418)
   no enzyme is linked to this step in the database
14. palmitoyl-CoA + H2O => H+ + palmitate + coenzyme A (EC 3.1.2.2; PALMITOYL-COA-HYDROLASE-RXN)
   enzyme: palmitoyl-CoA thioesterase, encoded by GENE-AXX17_AT2G26840, GENE-AXX17_AT3G47020, GENE-AXX17_AT4G00650, GENE-AXX17_AT5G46880, GENE-AXX17_AT1G00800, GENE-AXX17_AT4G11220
15. palmitate + dioxygen + a reduced [NADPH-hemoprotein reductase] => 16-hydroxypalmitate + an oxidized [NADPH-hemoprotein reductase] + H2O (EC 1.14.14.80; RXN-16398)
   no enzyme is linked to this step in the database
16. 16-hydroxypalmitate + coenzyme A + ATP => 16-hydroxypalmitoyl-CoA + diphosphate + AMP (EC 6.2.1.3; RXN-16389)
   no enzyme is linked to this step in the database
17. docosanoyl-CoA + NADPH + dioxygen + H+ => 22-hydroxy-docosanoyl-CoA + NADP+ + H2O (EC 1.14.13; RXN-12155)
   no enzyme is linked to this step in the database
18. 22-hydroxy-docosanoyl-CoA + NADP+ => 22-oxo-docosanoyl-CoA + NADPH + H+ (EC 1.1.1; RXN-12156)
   no enzyme is linked to this step in the database
19. 22-oxo-docosanoyl-CoA + NADP+ + H2O => 22-carboxy-docosanoyl-CoA + NADPH + 2 H+ (EC 1.2.1; RXN-12157)
   no enzyme is linked to this step in the database

Genes (28): GENE-AXX17_AT5G03600, GENE-AXX17_AT3G47660, GENE-AXX17_AT2G33820, GENE-AXX17_AT3G10120, GENE-AXX17_AT2G26590, GENE-AXX17_AT2G38040, GENE-AXX17_AT4G38960, GENE-AXX17_AT1G62000, GENE-AXX17_AT4G30230, GENE-AXX17_AT1G25950, GENE-AXX17_AT3G56290, GENE-AXX17_AT1G62010, GENE-AXX17_AT3G56280, GENE-AXX17_AT1G46240, GENE-AXX17_AT5G53210, GENE-AXX17_AT1G33740, GENE-AXX17_AT1G14740, GENE-AXX17_AT5G50800, GENE-AXX17_AT5G50820, GENE-AXX17_AT1G12960, GENE-AXX17_AT1G67160, GENE-AXX17_AT3G50700, GENE-AXX17_AT2G26840, GENE-AXX17_AT3G47020, GENE-AXX17_AT4G00650, GENE-AXX17_AT5G46880, GENE-AXX17_AT1G00800, GENE-AXX17_AT4G11220
